Organism: Rhodovulum sulfidophilum DSM 1374, genome GCF_001633165.1 (Alphaproteobacteria); 14 of 25 orthologous groups of one pathway present.

- TssA, Type VI secretion system cap component TssA/VasJ/EvfE, contains ImpA_N domain (COG3515): A6W98_RS19895 (WP_042465882.1, 448 aa)
- TssB, Type VI secretion system sheath component TssB/VipA/Hcp2 (COG3516): A6W98_RS19900 (WP_042465884.1, 175 aa)
- TssC, Type VI secretion system sheath component TssC/VipB (COG3517): A6W98_RS19905 (WP_042465886.1, 497 aa)
- TssD, Type VI secretion system tube protein TssD/Hcp (COG3157): A6W98_RS19910 (WP_042465888.1, 165 aa)
- TssE, Type VI secretion system baseplate component TssE (COG3518): A6W98_RS19915 (WP_042465890.1, 197 aa)
- TssF, Type VI secretion system baseplate component TssF/VasA (COG3519): A6W98_RS19920 (WP_042465892.1, 642 aa)
- TssG, Type VI secretion system baseplate component TssG (COG3520): A6W98_RS19925 (WP_052678181.1, 351 aa)
- TssI, Type VI secretion system spike component VgrG/TssI (COG3501): A6W98_RS00185 (WP_072071629.1, 143 aa), A6W98_RS03795 (WP_081251752.1, 698 aa), A6W98_RS04855 (WP_081251773.1, 187 aa), A6W98_RS18005 (WP_072071721.1, 530 aa), A6W98_RS18210 (WP_052678114.1, 767 aa), A6W98_RS19465 (WP_042465641.1, 493 aa), A6W98_RS19880 (WP_042465879.1, 647 aa)
- TssK, Type VI secretion system baseplate component TssK/ImpJ/VasE (COG3522): A6W98_RS19990 (WP_042465913.1, 443 aa)
- TssL, Type VI secretion system membrane component TssL/VasF/DotU (COG3455): A6W98_RS19995 (WP_052678184.1, 513 aa)
- TssM, Type VI secretion system membrane component TssM/ImcF/VasK (COG3523): A6W98_RS20000 (WP_042465915.1, 1212 aa)
- Fha1, Type VI secretion system component, contains N-terminal FHA domain (COG3456): A6W98_RS19890 (WP_052678180.1, 424 aa)
- PAAR, Type VI secretion system tip component, contains N-terminal Pro-Ala-Ala-Arg (PAAR) domain (COG4104): A6W98_RS19885 (WP_042465880.1, 84 aa)
- TagF, Type VI secretion system regulator TagF/ImpM/SciT (COG3913): A6W98_RS20005 (WP_042465917.1, 229 aa)
Not found in this genome: TssJ (COG3521), TssN (COG6047), TssO (COG6048), TagJ (COG4455), TagO (COG6040), Tai4 (COG6045), Tsi6 (COG6042), Tsi6 (COG6043), TsiV (COG6046), Tae4 (COG6044), VasL (COG6041)

Pathway or system: Type VI secretion system.
